AMP biosynthesis via de novo pathway in Prevotella micans F0438

Class: Purine metabolism. Proteins placed by automatic annotation (unreviewed entries).

Sub-pathway: AMP from IMP
Step 1 of 2: adenylosuccinate synthase (EC 6.3.4.4). Genes: purA (HMPREF9140_00958, H1Q244)
  IMP + L-aspartate + GTP = N(6)-(1,2-dicarboxyethyl)-AMP + GDP + phosphate + 2 H(+) [RHEA:15753]
Step 2 of 2: adenylosuccinate lyase (EC 4.3.2.2). Genes: HMPREF9140_00869 (H1Q1T1)
  (2S)-2-[5-amino-1-(5-phospho-beta-D-ribosyl)imidazole-4-carboxamido]succinate = 5-amino-1-(5-phospho-beta-D-ribosyl)imidazole-4-carboxamide + fumarate [RHEA:23920]
  N(6)-(1,2-dicarboxyethyl)-AMP = fumarate + AMP [RHEA:16853]
